Folate biosynthesis - Bartonella australis
KEGG pathway baus00790
Organism: Bartonella australis (Prokaryotes > Bacteria > Alphaproteobacteria > Bartonella)
Derived from the reference map by orthology, which does not show that the pathway is active here.
Class: Metabolism > Metabolism of cofactors and vitamins

Tetrahydrofolate biosynthesis, GTP => THF (module M00126, partly present):
Step 1: GTP => Formamidopyrimidine nucleoside triphosphate. GTP + H2O <=> Formamidopyrimidine nucleoside triphosphate (R00428, EC 3.5.4.16). Catalysed by GTP cyclohydrolase IA: folE (BAnh1_05990).
Step 2: Formamidopyrimidine nucleoside triphosphate => 2,5-Diaminopyrimidine nucleoside triphosphate. Formamidopyrimidine nucleoside triphosphate + H2O <=> 2,5-Diaminopyrimidine nucleoside triphosphate + Formate (R05046, EC 3.5.4.16). Catalysed by GTP cyclohydrolase IA: folE.
Step 3: 2,5-Diaminopyrimidine nucleoside triphosphate <=> 2,5-Diamino-6-(5'-triphosphoryl-3',4'-trihydroxy-2'-oxopentyl)-amino-4-oxopyrimidine (R05048, EC 3.5.4.16). Catalysed by GTP cyclohydrolase IA: folE.
Step 4: 2,5-Diamino-6-(5'-triphosphoryl-3',4'-trihydroxy-2'-oxopentyl)-amino-4-oxopyrimidine => 7,8-Dihydroneopterin 3'-triphosphate. 7,8-Dihydroneopterin 3'-triphosphate + H2O <=> 2,5-Diamino-6-(5'-triphosphoryl-3',4'-trihydroxy-2'-oxopentyl)-amino-4-oxopyrimidine (R04639, EC 3.5.4.16). Catalysed by GTP cyclohydrolase IA: folE.
Step 5: 7,8-Dihydroneopterin 3'-triphosphate => Dihydroneopterin phosphate. Reaction R04638. No gene is listed for this step.
Step 6: Dihydroneopterin phosphate => 7,8-Dihydroneopterin. Reaction R04621. No gene is listed for this step.
Step 7: 7,8-Dihydroneopterin => 6-(Hydroxymethyl)-7,8-dihydropterin. Reaction R03504. No gene is listed for this step.
Step 8: 6-(Hydroxymethyl)-7,8-dihydropterin => 6-Hydroxymethyl-7,8-dihydropterin diphosphate. Reaction R03503. No gene is listed for this step.
Step 9: From the product of step 7: 6-(Hydroxymethyl)-7,8-dihydropterin => Dihydropteroate. Reaction R03066. No gene is listed for this step.
Step 10: From the product of step 8: 6-Hydroxymethyl-7,8-dihydropterin diphosphate => Dihydropteroate. Reaction R03067. No gene is listed for this step.
Step 11: Dihydropteroate => Dihydrofolate. ATP + Dihydropteroate + L-Glutamate <=> ADP + Orthophosphate + Dihydrofolate (R02237, EC 6.3.2.12, 6.3.2.17). Catalysed by dihydrofolate synthase / folylpolyglutamate synthase: folC (BAnh1_00300).
Step 12: Dihydrofolate <=> Tetrahydrofolate. Tetrahydrofolate + NAD+ <=> Dihydrofolate + NADH + H+ (R00936, EC 1.5.1.3). Catalysed by dihydrofolate reductase: folA (BAnh1_08170). Alternatively: Tetrahydrofolate + NADP+ <=> Dihydrofolate + NADPH + H+ (R00939, EC 1.5.1.3). Catalysed by dihydrofolate reductase: folA.

Further reactions:
- GTP => 2,5-Diamino-6-(5-phospho-D-ribosylamino)pyrimidin-4(3H)-one. GTP + 4 H2O <=> Formate + 2,5-Diamino-6-(5-phospho-D-ribosylamino)pyrimidin-4(3H)-one + 2 Orthophosphate (R00425, EC 3.5.4.25). Catalysed by 3,4-dihydroxy 2-butanone 4-phosphate synthase / GTP cyclohydrolase II: ribA (BAnh1_03590).
- Dihydrofolate <=> Folate. Dihydrofolate + NAD+ <=> Folate + NADH + H+ (R02235, EC 1.5.1.3). Catalysed by dihydrofolate reductase: folA.
- Folate => Tetrahydrofolate. Tetrahydrofolate + 2 NAD+ <=> Folate + 2 NADH + 2 H+ (R00937, EC 1.5.1.3). Catalysed by dihydrofolate reductase: folA.
- Tetrahydrofolate <=> THF-L-glutamate. ATP + Tetrahydrofolate + L-Glutamate <=> ADP + Orthophosphate + THF-L-glutamate (R00942, EC 6.3.2.17). Catalysed by dihydrofolate synthase / folylpolyglutamate synthase: folC.
- Folate => Tetrahydrofolate. Tetrahydrofolate + 2 NADP+ <=> Folate + 2 NADPH + 2 H+ (R00940, EC 1.5.1.3). Catalysed by dihydrofolate reductase: folA.
- Dihydrofolate <=> Folate. Dihydrofolate + NADP+ <=> Folate + NADPH + H+ (R02236, EC 1.5.1.3). Catalysed by dihydrofolate reductase: folA.
- 7,8-Dihydrobiopterin => Tetrahydrobiopterin. Tetrahydrobiopterin + NADP+ <=> 7,8-Dihydrobiopterin + NADPH + H+ (R11765, EC 1.5.1.3). Catalysed by dihydrofolate reductase: folA.
- THF-polyglutamate <=> THF-polyglutamate. ATP + THF-polyglutamate(n) + L-Glutamate <=> ADP + Orthophosphate + THF-polyglutamate(n+1) (R04241, EC 6.3.2.17). Catalysed by dihydrofolate synthase / folylpolyglutamate synthase: folC.
